Thiamine metabolism in Burkholderia cenocepacia J2315
Subsystem of AGORA2 Burkholderia cenocepacia J2315, a genome-scale metabolic model of Burkholderia cenocepacia J2315, version 2.01. It holds 14 reactions and 19 genes.

1. 4-amino-5-hydroxymethyl-2-methylpyrimidine synthetase (AHMMPS)
   5-amino-1-(5-phospho-D-ribosyl)imidazole + H2O -> 4-Amino-5-hydroxymethyl-2-methylpyrimidine + glycolaldehyde + 0.5 O2 + phosphate  (cytosol)
   Genes: QU43_RS42090
   MetaNetX MNXR80464

2. hydroxymethylpyrimidine kinase (ATP) (HMPK1), EC 2.7.1.49
   4-Amino-5-hydroxymethyl-2-methylpyrimidine + ATP -> 4-Amino-2-methyl-5-phosphomethylpyrimidine + ADP + H+  (cytosol)
   Genes: QU43_RS52445 or QU43_RS47120
   MetaNetX MNXR2985

3. phosphomethylpyrimidine kinase (PMPK), EC 2.7.4.7
   4-Amino-2-methyl-5-phosphomethylpyrimidine + ATP -> 2-Methyl-4-amino-5-hydroxymethylpyrimidine diphosphate + ADP  (cytosol)
   Genes: 216591.5.2195_18.peg or 216591.5.3262_18.peg
   MetaNetX MNXR69768

4. thiamine-phosphate diphosphorylase (TMPPP), EC 2.5.1.3
   2-Methyl-4-amino-5-hydroxymethylpyrimidine diphosphate + 4-Methyl-5-(2-phosphoethyl)-thiazole + H+ -> Diphosphate + Thiamin monophosphate  (cytosol)
   Genes: QU43_RS38030
   MetaNetX MNXR55960

5. Thiamin Phosphatase (THMP), EC 3.1.3.1, 3.1.3.100, 3.1.3.2
   H2O + Thiamin monophosphate -> phosphate + Thiamin  (cytosol)
   Genes: otsB [WP_006488667.1]
   KEGG R02135; MetaNetX MNXR104823

6. thiamine kinase (TMK), EC 2.7.1.89
   ATP + Thiamin -> ADP + H+ + Thiamin monophosphate  (cytosol)
   Genes: WP_006489372.1

7. thiamine-phosphate kinase (TMPK), EC 2.7.4.16
   ATP + Thiamin monophosphate -> ADP + Thiamine diphosphate  (cytosol)
   Genes: WP_006496735.1 or QU43_RS53680

8. Thiamine-phosphate diphosphorylase (TMPPP_1)
   2-Methyl-4-amino-5-hydroxymethylpyrimidine diphosphate + 4-Methyl-5-[2-(phosphonooxy)ethyl]-1,3-thiazole-2-carboxylate + 2 H+ <-> CO2 + Diphosphate + Thiamin monophosphate  (cytosol)
   Genes: 216591.5.317_5.peg

9. 4-amino-2-methyl-5-phosphomethylpyrimidine synthetase (AMPMS2)
   5-amino-1-(5-phospho-D-ribosyl)imidazole + H2O + NAD+ -> 4-Amino-2-methyl-5-phosphomethylpyrimidine + 2 Formate + 3 H+ + NADH  (cytosol)
   MetaNetX MNXR68362

10. 4-amino-2-methyl-5-phosphomethylpyrimidine synthetase (AMPMS3)
   5-amino-1-(5-phospho-D-ribosyl)imidazole + S-Adenosyl-L-methionine -> 4-Amino-2-methyl-5-phosphomethylpyrimidine + carbon monoxide + 5-Deoxyadenosine + Formate + 2 H+ + L-methionine  (cytosol)
   Genes: 216591.5.1161_16.peg

11. Glycine oxidase (GLYO), EC 1.4.3.19
   Glycine + O2 -> Hydrogen peroxide + Iminoglycine  (cytosol)
   Genes: 216591.5.314.peg
   MetaNetX MNXR94114

12. Thiazole synthase (DXYTST)
   1-deoxy-D-xylulose 5-phosphate + Iminoglycine + Thiocarboxy-[ThiS protein] <-> 2-[(2R,5Z)-2-Carboxy-4-methylthiazol-5(2H)-ylidene]ethyl phosphate + 2 H2O + H+ + [ThiS protein]  (cytosol)
   Genes: 216591.5.316.peg

13. Glycine oxidase (GLYO1), EC 1.4.3.19, 1.4.3.3
   Glycine + H2O + O2 -> glyoxylate + Hydrogen peroxide + Ammonium  (cytosol)
   Genes: QU43_RS38015

14. thiazole phosphate synthesis (THZPSN)
   ATP + L-cysteine + 1-deoxy-D-xylulose 5-phosphate + L-tyrosine -> 4-Hydroxy-benzyl alcohol + 4-Methyl-5-(2-phosphoethyl)-thiazole + L-alanine + AMP + CO2 + H2O + H+ + Diphosphate  (cytosol)
   Genes: QU43_RS38020 and (QU43_RS57105 or QU43_RS56685) and unknown gene and QU43_RS38025 and unknown genes
   MetaNetX MNXR69971

Genes: QU43_RS42090, 216591.5.1161_16.peg, 216591.5.316.peg, 216591.5.314.peg, QU43_RS38015, QU43_RS52445, QU43_RS47120, 216591.5.2195_18.peg, 216591.5.3262_18.peg, otsB, QU43_RS38020, QU43_RS57105, QU43_RS56685, QU43_RS38025, WP_006489372.1, WP_006496735.1, QU43_RS53680, QU43_RS38030, 216591.5.317_5.peg